PH01000284G0590 targets
Phyllostachys heterocycla, PlantRegMap

Method: promoter scan with the factor's binding motif, no further support

Genes with the motif in their promoter (413):
PH01001326G0300, PH01000716G0080, PH01000630G0120, PH01000489G0340, PH01000356G0050, PH01000304G0650, PH01005364G0020, PH01000047G1580, PH01000015G2140, PH01001437G0160, PH01000003G0270, PH01000707G0390, PH01002124G0290, PH01000991G0530, PH01000221G0410, PH01000931G0470, PH01002393G0120, PH01000337G0750, PH01000155G0840, PH01000584G0110, PH01000015G2160, PH01000933G0620, PH01005935G0010, PH01000190G1350, PH01000852G0030,
PH01000693G0620, PH01001589G0040, PH01000098G1340, PH01000376G0190, PH01001246G0640, PH01000328G0280, PH01002874G0100, PH01001776G0240, PH01001455G0070, PH01000528G0420, PH01000025G0790, PH01000239G1090, PH01001863G0110, PH01002611G0110, PH01000106G1110, PH01002606G0090, PH01004536G0090, PH01001042G0500, PH01000181G1330, PH01001443G0400, PH01001765G0020, PH01001110G0400, PH01000029G0270, PH01000202G0830, PH01000286G1200,
PH01000432G0830, PH01002367G0190, PH01000465G0090, PH01000030G0890, PH01001324G0130, PH01000593G0040, PH01000411G0050, PH01000393G0240, PH01001186G0310, PH01000280G0380, PH01000395G0740, PH01001094G0160, PH01150994G0010, PH01000069G1660, PH01000044G0160, PH01001660G0380, PH01005664G0010, PH01003063G0040, PH01000171G0860, PH01000812G0280, PH01000960G0350, PH01000050G0280, PH01003247G0040, PH01000744G0360, PH01002183G0170,
PH01001425G0150, PH01000379G0020, PH01002647G0160, PH01000207G0760, PH01000521G0120, PH01003232G0140, PH01003342G0040, PH01002093G0350, PH01000630G0640, PH01000386G0880, PH01006044G0030, PH01000739G0170, PH01000655G0730, PH01001314G0350, PH01002400G0180, PH01000051G1870, PH01000773G0530, PH01001333G0060, PH01000707G0950, PH01001136G0170, PH01000164G0660, PH01002498G0270, PH01000062G1450, PH01001171G0080, PH01000309G0910,
PH01001427G0390, PH01000168G0490, PH01001658G0140, PH01000018G0760, PH01000364G0200, PH01000414G0490, PH01000068G0130, PH01002181G0050, PH01001050G0540, PH01000558G0790, PH01000038G1850, PH01002139G0400, PH01000236G0010, PH01005698G0030, PH01000031G2430, PH01000115G1320, PH01000640G0190, PH01000109G1530, PH01001090G0640, PH01000286G0880, PH01000339G0990, PH01000726G0350, PH01000327G1110, PH01000977G0200, PH01000017G2520,
PH01000532G0650, PH01002968G0010, PH01000325G0910, PH01000087G0080, PH01000318G0940, PH01006338G0010, PH01000635G0540, PH01000294G0920, PH01002519G0090, PH01001117G0120, PH01000121G1170, PH01000784G0580, PH01000044G1040, PH01003330G0100, PH01000013G2540, PH01001671G0130, PH01001125G0390, PH01001044G0240, PH01000578G0740, PH01001287G0410, PH01000417G0880, PH01001427G0280, PH01000129G0990, PH01001885G0240, PH01000181G1390,
PH01003231G0200, PH01000549G0420, PH01001059G0370, PH01001059G0270, PH01000600G0480, PH01000272G0990, PH01000497G0750, PH01002916G0060, PH01000630G0420, PH01000479G0310, PH01000441G0520, PH01000108G0900, PH01000003G4200, PH01002036G0040, PH01002213G0160, PH01000027G2330, PH01000243G0670, PH01000207G1000, PH01000182G1270, PH01000105G1710, PH01000095G0530, PH01002812G0170, PH01002058G0150, PH01002667G0150, PH01000483G0230,
PH01000649G0100, PH01001285G0430, PH01002250G0240, PH01001890G0340, PH01000509G0400, PH01001773G0070, PH01001006G0260, PH01001155G0480, PH01000157G1340, PH01003906G0090, PH01003243G0100, PH01000363G0900, PH01001131G0060, PH01000629G0380, PH01000424G0040, PH01000245G0940, PH01002592G0060, PH01000000G0540, PH01000303G0860, PH01000329G1150, PH01000112G0370, PH01000004G1210, PH01001281G0390, PH01003244G0070, PH01000799G0330,
PH01000225G0780, PH01004361G0030, PH01000044G1200, PH01000907G0600, PH01000142G0200, PH01000971G0260, PH01099851G0010, PH01000626G0430, PH01001584G0330, PH01000056G0810, PH01000110G0590, PH01000306G0810, PH01006796G0010, PH01000343G0140, PH01002106G0110, PH01000008G1140, PH01001601G0220, PH01000224G0260, PH01000039G1360, PH01002002G0080, PH01000551G0210, PH01004115G0020, PH01000098G0490, PH01001349G0340, PH01003042G0250,
PH01001385G0280, PH01000267G0190, PH01000749G0560, PH01005910G0050, PH01001326G0310, PH01000034G1060, PH01001214G0300, PH01006228G0030, PH01000034G1070, PH01000489G0470, PH01003892G0050, PH01000068G0170, PH01000014G0990, PH01001698G0250, PH01000950G0430, PH01002393G0130, PH01000031G2350, PH01000015G2450, PH01000090G0310, PH01000115G0290, PH01000425G0120, PH01001912G0140, PH01001000G0430, PH01000473G0440, PH01001016G0490,
PH01001311G0220, PH01000439G0630, PH01000118G1510, PH01000409G0160, PH01001688G0350, PH01000570G0010, PH01000020G1840, PH01000256G0780, PH01007795G0050, PH01000342G0690, PH01002550G0070, PH01004732G0050, PH01000994G0320, PH01000766G0630, PH01003660G0120, PH01001226G0090, PH01003454G0110, PH01000983G0460, PH01004558G0030, PH01001364G0380, PH01000448G0690, PH01000841G0650, PH01006027G0040, PH01002343G0100, PH01005417G0030,
PH01000121G0050, PH01000170G0230, PH01000160G1200, PH01001174G0330, PH01002755G0020, PH01002931G0270, PH01003023G0310, PH01000057G0130, PH01001580G0360, PH01002016G0140, PH01002106G0270, PH01001709G0150, PH01001817G0340, PH01000025G1630, PH01002092G0410, PH01000807G0340, PH01000602G0790, PH01000136G1390, PH01001005G0230, PH01002325G0250, PH01002037G0040, PH01001872G0090, PH01002165G0010, PH01002058G0290, PH01004618G0100,
PH01005083G0040, PH01000002G4280, PH01000033G1960, PH01000047G0990, PH01001747G0380, PH01000361G0850, PH01001261G0170, PH01000871G0340, PH01003885G0100, PH01000587G0530, PH01000314G0470, PH01000652G0020, PH01000585G0580, PH01001385G0290, PH01002239G0160, PH01000247G0900, PH01000014G0960, PH01000585G0060, PH01004158G0090, PH01006942G0010, PH01001149G0310, PH01002844G0060, PH01000263G0900, PH01000630G0370, PH01002564G0110,
PH01000171G0690, PH01001481G0030, PH01000246G0470, PH01000001G3470, PH01000197G0860, PH01000298G0410, PH01000541G0700, PH01000386G0500, PH01000237G1180, PH01004067G0120, PH01000981G0170, PH01000789G0180, PH01001583G0220, PH01000622G0380, PH01000348G0200, PH01000264G0110, PH01000002G3900, PH01000524G0430, PH01007129G0030, PH01000058G0950, PH01000528G0210, PH01003078G0310, PH01000104G0200, PH01000299G0460, PH01002627G0310,
PH01001697G0060, PH01004840G0030, PH01000753G0230, PH01000010G2820, PH01004843G0030, PH01001556G0040, PH01002785G0240, PH01000940G0470, PH01002236G0070, PH01001415G0290, PH01000901G0290, PH01000356G1080, PH01001608G0440, PH01000002G2800, PH01001359G0030, PH01000587G0540, PH01000441G0190, PH01000340G0420, PH01001746G0130, PH01006391G0030, PH01000839G0360, PH01000442G0350, PH01003335G0010, PH01000860G0260, PH01000664G0320,
PH01000978G0270, PH01000916G0360, PH01000500G0060, PH01000019G2380, PH01000015G0390, PH01002075G0180, PH01004645G0100, PH01000277G0820, PH01000277G0390, PH01004130G0160, PH01000604G0190, PH01002785G0230, PH01000015G2440, PH01000042G0980, PH01004353G0020, PH01000056G1610, PH01000648G0050, PH01003966G0040, PH01001961G0060, PH01000517G0580, PH01000999G0470, PH01000707G0050, PH01001224G0240, PH01000684G0710, PH01003483G0210,
PH01000225G1300, PH01000707G0500, PH01159786G0010, PH01005698G0050, PH01002540G0270, PH01002038G0040, PH01000256G0200, PH01001771G0290, PH01003223G0120, PH01000370G1010, PH01002540G0220, PH01000734G0060, PH01002667G0160
